Methane metabolism - Pseudorhodobacter turbinis
KEGG pathway pseb00680
Organism: Pseudorhodobacter turbinis (Prokaryotes > Bacteria > Alphaproteobacteria > Pseudorhodobacter)
Genes are placed on KEGG's reference pathway by orthology. The organism may not use every step.
Class: Metabolism > Energy metabolism

Methane is metabolized principally by methanotrophs and methanogens in the global carbon cycle. Methanotrophs consume methane as the only source of carbon, while methanogens produce methane as a metabolic byproduct. Methylotrophs, which are microorganisms that can obtain energy for growth by oxidizing one-carbon compounds, such as methanol and methane, are situated between methanotrophs and methanogens. Methanogens can obtain energy for growth by converting a limited number of substrates to methane under anaerobic conditions. Three types of methanogenic pathways are known: CO2 to methane, methanol to methane, and acetate to methane. Methanogens use 2-mercaptoethanesulfonate (CoM; coenzyme M) as the terminal methyl carrier in methanogenesis and have four enzymes for CoM biosynthesis. Coenzyme B-Coenzyme M heterodisulfide reductase (Hdr), requiring for the final reaction steps of methanogenic pathway, is divided into two types: cytoplasmic HdrABC in most methanogens and membrane-bound HdrED in Methanosarcina species. In methanotrophs and methyltrophs methane is oxidized to form formaldehyde, which is at the diverging point for further oxidation to CO2 for energy source and assimilation for biosynthesis. There are three pathways that convert formaldehyde to C2 or C3 compounds: serine pathway, ribulose monophosphate pathway, and xylulose monophosphate pathway. The first two pathways are found in prokaryotes and the third is found in yeast. As a special case of methylotrophs, various amines can be used as carbon sources in trimethylamine metabolism.

Serine biosynthesis, glycerate-3P => serine (module M00020, complete in this genome)
Step 1: 3-Phospho-D-glycerate => 3-Phosphonooxypyruvate. 3-Phospho-D-glycerate + NAD+ <=> 3-Phosphonooxypyruvate + NADH + H+ (R01513, EC 1.1.1.95). Catalysed by D-3-phosphoglycerate dehydrogenase / 2-oxoglutarate reductase: EOK75_01140, EOK75_18260, EOK75_18765, EOK75_20025.
Step 2: 3-Phosphonooxypyruvate => O-Phospho-L-serine. O-Phospho-L-serine + 2-Oxoglutarate <=> 3-Phosphonooxypyruvate + L-Glutamate (R04173, EC 2.6.1.52). Catalysed by phosphoserine aminotransferase: EOK75_18255.
Step 3: O-Phospho-L-serine => L-Serine. O-Phospho-L-serine + H2O <=> L-Serine + Orthophosphate (R00582, EC 3.1.3.3). Catalysed by phosphoserine phosphatase: serB (EOK75_08550).

Formaldehyde assimilation, serine pathway (module M00346, partly present)
Step 1: Glycine => L-Serine. 5,10-Methylenetetrahydrofolate + Glycine + H2O <=> Tetrahydrofolate + L-Serine (R00945, EC 2.1.2.1). Catalysed by glycine hydroxymethyltransferase: EOK75_19940.
Step 2: L-Serine => Hydroxypyruvate. L-Serine + Glyoxylate <=> Hydroxypyruvate + Glycine (R00588, EC 2.6.1.45). Catalysed by alanine-glyoxylate transaminase / serine-glyoxylate transaminase / serine-pyruvate transaminase: EOK75_03360, EOK75_08145.
Step 3: Hydroxypyruvate => D-Glycerate. Reaction R01388. No gene is listed for this step.
Step 4: D-Glycerate => 2-Phospho-D-glycerate. D-Glycerate + ATP <=> 2-Phospho-D-glycerate + ADP (R08572, EC 2.7.1.165). Catalysed by glycerate 2-kinase: EOK75_09005.
Step 5: 2-Phospho-D-glycerate <=> Phosphoenolpyruvate. 2-Phospho-D-glycerate <=> Phosphoenolpyruvate + H2O (R00658, EC 4.2.1.11). Catalysed by enolase 1/2/3: EOK75_01670.
Step 6: Phosphoenolpyruvate => Oxaloacetate. Reaction R00345. No gene is listed for this step.
Step 7: Oxaloacetate => (S)-Malate. (S)-Malate + NAD+ <=> Oxaloacetate + NADH + H+ (R00342, EC 1.1.1.37). Catalysed by malate dehydrogenase: mdh (EOK75_09410).
Step 8: (S)-Malate => L-Malyl-CoA. Reaction R01256. No gene is listed for this step.
Step 9: L-Malyl-CoA => Glyoxylate. L-Malyl-CoA <=> Acetyl-CoA + Glyoxylate (R00473, EC 4.1.3.24). Catalysed by malyl-CoA/(S)-citramalyl-CoA lyase: EOK75_09010.
Step 10: Glyoxylate => Glycine. Reaction R00588 (EOK75_03360, EOK75_08145), as in step 2 of module M00346.

Further reactions
Acetate <=> Acetyl phosphate. ATP + Acetate <=> ADP + Acetyl phosphate (R00315, EC 2.7.2.1). Catalysed by acetate kinase: EOK75_19025.
Acetyl phosphate <=> Acetyl-CoA. Acetyl-CoA + Orthophosphate <=> CoA + Acetyl phosphate (R00230, EC 2.3.1.8). Catalysed by phosphate acetyltransferase: EOK75_19030.
Acetate <=> Acetyl-CoA. ATP + Acetate + CoA <=> AMP + Diphosphate + Acetyl-CoA (R00235, EC 6.2.1.1). Catalysed by acetyl-CoA synthetase: EOK75_03295, acs (EOK75_05150).
(2R)-3-Sulfolactate => 3-Sulfopyruvate. (2R)-3-Sulfolactate + NAD+ <=> 3-Sulfopyruvate + NADH + H+ (R07136, EC 1.1.1.37). Catalysed by malate dehydrogenase: mdh.
Trimethylamine => 2-(Methylthio)ethanesulfonate. Trimethylamine + Coenzyme M <=> 2-(Methylthio)ethanesulfonate + Dimethylamine (R09124, EC 2.1.1.250). Catalysed by trimethylamine---corrinoid protein Co-methyltransferase: EOK75_02750.
Glycerone phosphate <=> D-Fructose 1,6-bisphosphate. D-Fructose 1,6-bisphosphate <=> Glycerone phosphate + D-Glyceraldehyde 3-phosphate (R01068, EC 4.1.2.13). Catalysed by fructose-bisphosphate aldolase, class I: EOK75_01635; fructose-bisphosphate aldolase, class II: EOK75_09530.
D-Fructose 1,6-bisphosphate => D-Fructose 6-phosphate. D-Fructose 1,6-bisphosphate + H2O <=> D-Fructose 6-phosphate + Orthophosphate (R00762, EC 3.1.3.11). Catalysed by fructose-1,6-bisphosphatase II / sedoheptulose-1,7-bisphosphatase: glpX (EOK75_12445).
L-Serine => 5,10-Methylenetetrahydromethanopterin. L-Serine + 5,6,7,8-Tetrahydromethanopterin <=> 5,10-Methylenetetrahydromethanopterin + Glycine + H2O (R09099, EC 2.1.2.1). Catalysed by glycine hydroxymethyltransferase: EOK75_19940.
2-Phospho-D-glycerate <=> 3-Phospho-D-glycerate (R01518, EC 5.4.2.12). Catalysed by 2,3-bisphosphoglycerate-independent phosphoglycerate mutase: EOK75_09730.
Formate => CO2. Formate + NAD+ <=> H+ + CO2 + NADH (R00519, EC 1.17.1.9). Catalysed by formate dehydrogenase major subunit: EOK75_17365; formate dehydrogenase iron-sulfur subunit: EOK75_17360; formate dehydrogenase subunit delta: EOK75_17375; formate dehydrogenase subunit gamma: EOK75_17355.
S-(Hydroxymethyl)glutathione => S-Formylglutathione. S-(Hydroxymethyl)glutathione + NAD+ <=> S-Formylglutathione + NADH + H+ (R06983, EC 1.1.1.284). Catalysed by S-(hydroxymethyl)glutathione dehydrogenase / alcohol dehydrogenase: EOK75_15560, EOK75_07340.
S-Formylglutathione => Formate. S-Formylglutathione + H2O <=> Formate + Glutathione (R00527, EC 3.1.2.12). Catalysed by S-formylglutathione hydrolase: fghA (EOK75_14490), fghA (EOK75_07335).
Trimethylamine => Trimethylamine N-oxide. Trimethylamine + NADPH + H+ + Oxygen <=> Trimethylamine N-oxide + NADP+ + H2O (R05623, EC 1.14.13.148). Catalysed by trimethylamine monooxygenase: EOK75_16655.
Trimethylamine N-oxide => Trimethylamine. Trimethylamine + 2 Ferricytochrome c + H2O <=> Trimethylamine N-oxide + 2 Ferrocytochrome c + 2 H+ (R02560, EC 1.7.2.3). Catalysed by trimethylamine-N-oxide reductase (cytochrome c): EOK75_07405.

Compounds on the reference map, across all species
CO2; Pyruvate; Acetyl-CoA; Acetate; Oxaloacetate; Glycine; Glyoxylate; Formate; L-Serine; Formaldehyde; Phosphoenolpyruvate; L-Tyrosine; D-Fructose 6-phosphate; Tetrahydrofolate; Glycerone phosphate; D-Glyceraldehyde 3-phosphate; Methanol; 5,10-Methylenetetrahydrofolate; (S)-Malate; Hydroxypyruvate; Glycerone; 3-Phospho-D-glycerate; D-Ribulose 5-phosphate; Methylamine; Acetyl phosphate; D-Xylulose 5-phosphate; CO; D-Glycerate; 2-Oxoadipate; D-Fructose 1,6-bisphosphate; Tyramine; Dimethylamine; Trimethylamine; Sulfoacetaldehyde; 2-Phospho-D-glycerate; Methanofuran; Coenzyme F420; Formylmethanofuran; O-Phospho-L-serine; S-Formylglutathione; N-Methyl-L-glutamate; Reduced coenzyme F420; Trimethylamine N-oxide; 5,6,7,8-Tetrahydromethanopterin; 5-Formyl-5,6,7,8-tetrahydromethanopterin; Methane; 3-Phosphonooxypyruvate; Coenzyme M; 2-(Methylthio)ethanesulfonate; 5,10-Methenyltetrahydromethanopterin; L-Malyl-CoA; 5,10-Methylenetetrahydromethanopterin; 5-Methyl-5,6,7,8-tetrahydromethanopterin; Coenzyme B; 5-Amino-6-(1-D-ribitylamino)uracil; Coenzyme M 7-mercaptoheptanoylthreonine-phosphate heterodisulfide; 3-Sulfopyruvate; D-arabino-Hex-3-ulose 6-phosphate; (2R)-O-Phospho-3-sulfolactate; (2R)-3-Sulfolactate; S-(Hydroxymethyl)glutathione; (R)-(Homo)2-citrate; 2-Oxopimelate; 2-Oxosuberate; 7-Oxoheptanoic acid; 7-Mercaptoheptanoic acid; 7-Mercaptoheptanoylthreonine; (-)-threo-Iso(homo)2-citrate; (R)-(Homo)3-citrate; (-)-threo-Iso(homo)3-citrate; 5-Methyl-H4SPT; Tetrahydrosarcinapterin; Coenzyme F420-3; Coenzyme F420-1; Coenzyme F420-0; 7,8-Didemethyl-8-hydroxy-5-deazariboflavin; (2S)-Lactyl-2-diphospho-5'-guanosine; (2S)-2-Phospholactate; cis-(Homo)2-aconitate; cis-(Homo)3-aconitate; gamma-Glutamyltyramine; (5-Formylfuran-3-yl)methyl phosphate; [5-(Aminomethyl)furan-3-yl]methyl phosphate; [5-(Aminomethyl)furan-3-yl]methyl diphosphate; (4-{4-[2-(gamma-L-Glutamylamino)ethyl]phenoxymethyl}furan-2-yl)methanamine; 5-Amino-5-(4-hydroxybenzyl)-6-(D-ribitylimino)-5,6-dihydrouracil; Dehydro coenzyme F420-0; Enolpyruvoyl-2-diphospho-5'-guanosine

Modules complete in this genome
Serine biosynthesis, glycerate-3P => serine (M00020)

Related pathways
Glycolysis / Gluconeogenesis; Pentose phosphate pathway; Glycine, serine and threonine metabolism; Lysine biosynthesis; Glyoxylate and dicarboxylate metabolism; Other carbon fixation pathways; Riboflavin metabolism; Folate biosynthesis; Nitrogen metabolism; Sulfur metabolism
